p75NTR recruits signalling complexes

Organism: Bos taurus
Source: Reactome R-BTA-209543

Inferred computationally, by protein orthology, from the curated human pathway; names of forms and residue numbers follow that pathway's proteins.

Parent pathway: p75NTR signals via NF-kB

Steps, following the curated links (steps without a link are placed after those that make their inputs):

1. IRAK interacts with TRAF6
Reaction: TRAF6 [cytosol] + NGF ligand:p75NTR:p-IRAK1:MYD88 [plasma membrane] → NGF ligand:p75NTR:Phospho-IRAK1:MYD88:TRAF6 [plasma membrane]
Where:
  NGF ligand:p75NTR:p-IRAK1:MYD88 = complex of mature NGF homodimer:p75NTR, p-S,T-IRAK1, MYD88 dimer
  mature NGF homodimer:p75NTR = complex of NGFR, mature beta-NGF homodimer
  mature beta-NGF homodimer = complex of 2 NGF
  p-S,T-IRAK1: with O-phospho-L-serine, O-phospho-L-threonine
  MYD88 dimer = complex of 2 MYD88
  NGF ligand:p75NTR:Phospho-IRAK1:MYD88:TRAF6 = complex of TRAF6, NGF ligand:p75NTR:p-IRAK1:MYD88
Evidence (PubMed): 9915784
Next: step 2

2. MYD88 dissociates
Reaction: NGF ligand:p75NTR:Phospho-IRAK1:MYD88:TRAF6 [plasma membrane] → NGF ligand:p75NTR:Phospho-IRAK1:TRAF6 [plasma membrane] + MYD88 dimer [cytosol]
Where:
  NGF ligand:p75NTR:Phospho-IRAK1:TRAF6 = complex of mature NGF homodimer:p75NTR, p-S,T-IRAK1, TRAF6
Evidence (PubMed): 9575168
Next: step 3

3. p62 is recruited and forms a complex with TRAF6
Reaction: NGF ligand:p75NTR:Phospho-IRAK1:TRAF6 [plasma membrane] + SQSTM1 [cytosol] → NGF ligand:p75NTR:Phospho-IRAK1:TRAF6:p62 [plasma membrane]
Where:
  NGF ligand:p75NTR:Phospho-IRAK1:TRAF6:p62 = complex of NGF ligand:p75NTR:Phospho-IRAK1:TRAF6, SQSTM1
Evidence (PubMed): 11244088, 10747026
Next: step 5, step 6

4. p62 recruits an atypical PKC
Reaction: NGF ligand:p75NTR:Phospho-IRAK1:TRAF6:p62 [plasma membrane] + PRKCI [cytosol] → NGF ligand:p75NTR:Phospho-IRAK1:TRAF6:p62:aPKCi [plasma membrane]
Where:
  NGF ligand:p75NTR:Phospho-IRAK1:TRAF6:p62:aPKCi = complex of NGF ligand:p75NTR:Phospho-IRAK1:TRAF6:p62, PRKCI
Evidence (PubMed): 11244088

5. TRAF6 is auto-ubiquitinated
Reaction: NGF ligand:p75NTR:Phospho-IRAK1:TRAF6:p62 [plasma membrane] + ubiquitin [cytosol] → NGF ligand:p75NTR:Phospho-IRAK1:polyubiquitinated TRAF6:p62 [plasma membrane]
Where:
  ubiquitin = any of UBB(1-76), UBA52(1-76), RPS27A(1-76), UBC(1-76)
  NGF ligand:p75NTR:Phospho-IRAK1:polyubiquitinated TRAF6:p62 = complex of mature NGF homodimer:p75NTR, SQSTM1, p-S,T-IRAK1, K63polyUb-TRAF6
  K63polyUb-TRAF6: with ubiquitinylated lysine at 124
Evidence (PubMed): 15465037

6. IKK-beta is recruited
Reaction: IKBKB dimer [cytosol] + NGF ligand:p75NTR:Phospho-IRAK1:TRAF6:p62 [plasma membrane] → NGF ligand:p75NTR:Phospho-IRAK1:TRAF6:p62:IKK-beta [plasma membrane]
Where:
  IKBKB dimer = complex of 2 IKBKB
  NGF ligand:p75NTR:Phospho-IRAK1:TRAF6:p62:IKK-beta = complex of IKBKB dimer, NGF ligand:p75NTR:Phospho-IRAK1:TRAF6:p62
Evidence (PubMed): 11244088, 8599092, 8837778
Leads on, in another pathway, to: IKKbeta is activated (in NF-kB is activated and signals survival)

7. p75NTR interacts with RIP2
Reaction: mature NGF homodimer:p75NTR [plasma membrane] + RIPK2 [cytosol] → NGF:p75NTR:RIP2 [plasma membrane]
Where:
  NGF:p75NTR:RIP2 = complex of mature NGF homodimer:p75NTR, RIPK2
Evidence (PubMed): 11487608
Follows, from another pathway: NGF homodimer binds to p75NTR (in NFG and proNGF binds to p75NTR)

Genes (13): IKBKB, IRAK1, MYD88, NGF, NGFR, PRKCI, RIPK2, RPS27A, SQSTM1, TRAF6, UBA52, UBB, UBC